Nitrogen metabolism - Hymenobacter qilianensis
KEGG pathway hqi00910
Organism: Hymenobacter qilianensis (Prokaryotes > Bacteria > Bacteroidota > Hymenobacter)
The steps and any description are KEGG's general ones. This genome's genes are matched to them by orthology.
Class: Metabolism > Energy metabolism

The biological process of the nitrogen cycle is a complex interplay among many microorganisms catalyzing different reactions, where nitrogen is found in various oxidation states ranging from +5 in nitrate to -3 in ammonia. The core nitrogen cycle involves four reduction pathways and two oxidation pathways. Nitrogen fixation is the process of reducing atmospheric molecular nitrogen to ammonia, a biologically useful reduced form incorporated into amino acids and other vital compounds. The ability of fixing atmospheric nitrogen by the nitrogenase enzyme complex is present in restricted prokaryotes (diazotrophs). The other reduction pathways are assimilatory nitrate reduction and dissimilatory nitrate reduction both for conversion to ammonia, and denitrification. Denitrification is a respiration in which nitrate or nitrite is reduced as a terminal electron acceptor under low oxygen or anoxic conditions, producing gaseous nitrogen compounds (N2, NO and N2O) to the atmosphere. The two oxidation pathways are nitrification and anaerobic ammonium oxidation (anammox). Nitrification is the oxidation of ammonia (NH3) with oxygen into nitrite followed by the oxidation of nitrite into nitrate. The first step is performed by ammonia-oxidizing microorganisms (e.g., Nitrosomonas and Nitrosococcus) and the second step by nitrite-oxidizing microorganisms (e.g., Nitrobacter). Anammox is a biochemical process of oxidizing ammonium (NH4+) into dinitrogen gas (N2) using nitrite as an electron acceptor. It occurs in the anammoxosome, a membrane bound compartment inside the cytoplasm, of anammox bacteria (e.g., Planctomycetes).

Reactions
- Ammonia => L-Glutamine. ATP + L-Glutamate + Ammonia <=> ADP + Orthophosphate + L-Glutamine (R00253, EC 6.3.1.2). Catalysed by glutamine synthetase: H9L05_15985.
- L-Glutamate <=> Ammonia. L-Glutamate + NADP+ + H2O <=> 2-Oxoglutarate + Ammonia + NADPH + H+ (R00248, EC 1.4.1.13). Catalysed by glutamate synthase (NADPH) small chain: H9L05_15205.
- L-Glutamine => L-Glutamate. 2 L-Glutamate + NADP+ <=> L-Glutamine + 2-Oxoglutarate + NADPH + H+ (R00114, EC 1.4.1.13). Catalysed by glutamate synthase (NADPH) small chain: H9L05_15205.
- CO2 => HCO3-. HCO3- + H+ <=> CO2 + H2O (R10092, EC 4.2.1.1). Catalysed by carbonic anhydrase: can (H9L05_00520).

Compounds on the reference map, across all species
Oxygen; CO2; Ammonia; L-Glutamate; Formate; L-Glutamine; Nitrite; Carbamoyl phosphate; Hydroxylamine; Nitrate; HCO3-; Formamide; Nitric oxide; Nitrogen; Nitrile; Nitrous oxide; Cyanate; Carbamate; Hydrazine; Nitroalkane

Related pathways
- Arginine biosynthesis; Alanine, aspartate and glutamate metabolism; Cyanoamino acid metabolism; Glyoxylate and dicarboxylate metabolism; Methane metabolism; Other carbon fixation pathways
